Sporosarcina_sp__MAG_02__testmultiplegenomes_RAST_fbamodel_SEED_model (TheMEMOLab/SalmonMicrobialGenomeAtlas_SMGA): Thiamine metabolism
Organism: Sporosarcina sp.
9 reactions and 10 genes.
The model file names no subsystems; reactions are grouped by the subsystem or pathway that their identifiers have in BiGG, VMH, KEGG or MetaCyc, so a group may be only a fragment of its pathway.

- ATP + Toxopyrimidine -> ADP + H+ + 4-Amino-5-phosphomethyl-2-methylpyrimidine in the cytosol_0. ATP:4-amino-5-hydroxymethyl-2-methylpyrimidine 5-phosphotransferase (EC 2.7.1.49), encoded by Sporosarcina_sp._MAG_02__testmultiplegenomes.RAST.CDS.757 or Sporosarcina_sp._MAG_02__testmultiplegenomes.RAST.CDS.2038.
- ATP + H+ + 4-Amino-5-phosphomethyl-2-methylpyrimidine -> ADP + 4-Amino-2-methyl-5-diphosphomethylpyrimidine in the cytosol_0. ATP:4-amino-2-methyl-5-phosphomethylpyrimidine phosphotransferase (EC 2.7.4.7), encoded by Sporosarcina_sp._MAG_02__testmultiplegenomes.RAST.CDS.757 or Sporosarcina_sp._MAG_02__testmultiplegenomes.RAST.CDS.2038.
- 4-Methyl-5--2-phosphoethyl-thiazole + 4-Amino-2-methyl-5-diphosphomethylpyrimidine -> PPi + Thiamine phosphate in the cytosol_0. 2 methyl 4 amino 5 hydroxymethylpyrimidine diphosphate 4 methyl 5 2 phosphoethyl thiazole 2 methyl 4 aminopyridine 5 methenyltransferase (EC 2.5.1.3), encoded by Sporosarcina_sp._MAG_02__testmultiplegenomes.RAST.CDS.368.
- 2 H+ + 4-Amino-2-methyl-5-diphosphomethylpyrimidine + 2-(2-Carboxy-4-methylthiazol-5-yl)ethyl phosphate -> CO2 + PPi + Thiamine phosphate in the cytosol_0. thiamine phosphate diphosphorylase (EC 2.5.1.3), encoded by Sporosarcina_sp._MAG_02__testmultiplegenomes.RAST.CDS.368.
- S-Adenosyl-L-methionine + AIR <-> Formate + L-Methionine + H+ + CO + 4-Amino-5-phosphomethyl-2-methylpyrimidine + 5'-Deoxyadenosine in the cytosol_0. thiC gene name (EC 4.1.99.17), encoded by Sporosarcina_sp._MAG_02__testmultiplegenomes.RAST.CDS.2272 or Sporosarcina_sp._MAG_02__testmultiplegenomes.RAST.CDS.14.
- ATP + Thiamin -> AMP + TPP + H+ in the cytosol_0. ATP thiamine diphosphotransferase (EC 2.7.6.2), encoded by Sporosarcina_sp._MAG_02__testmultiplegenomes.RAST.CDS.2169.
- Pyruvate + H+ + Glyceraldehyde3-phosphate -> CO2 + 1-deoxy-D-xylulose5-phosphate in the cytosol_0. 1-Deoxy-D-xylulose-5-phosphate pyruvate-lyase (carboxylating) (EC 2.2.1.7), encoded by Sporosarcina_sp._MAG_02__testmultiplegenomes.RAST.CDS.2435 or Sporosarcina_sp._MAG_02__testmultiplegenomes.RAST.CDS.2237.
- ATP + 4-Methyl-5--2-hydroxyethyl-thiazole -> ADP + H+ + 4-Methyl-5--2-phosphoethyl-thiazole in the cytosol_0. ATP:4-methyl-5-(2-hydroxyethyl)-thiazole 2-phosphotransferase (EC 2.7.1.50), encoded by Sporosarcina_sp._MAG_02__testmultiplegenomes.RAST.CDS.756.
- O2 + Glycine -> H2O2 + Iminoglycine in the cytosol_0. glycine oxidase (EC 1.4.3.19), encoded by Sporosarcina_sp._MAG_02__testmultiplegenomes.RAST.CDS.369.